superpathway of phenylalanine biosynthesis

Organism: Escherichia coli Nissle 1917
Source: ECOL316435-WGSCyc 22.0 (computationally predicted pathway/genome database)

Identifier: PWY-6628
Pathway class: L-phenylalanine Biosynthesis
Sub-pathways: phenylalanine biosynthesis I; chorismate biosynthesis I
Linked pathways: D-erythrose 4-phosphate -> pentose phosphate pathway (non-oxidative branch)
Evidence: computational

Reactions in order:
[3-dehydroquinate biosynthesis I]
1. phosphoenolpyruvate + D-erythrose 4-phosphate + H2O => 3-deoxy-D-arabino-heptulosonate-7-phosphate + phosphate (EC 2.5.1.54; DAHPSYN-RXN)
   enzyme: 2-keto-3-deoxy-D-arabino-heptulosonate-7- phosphate synthase I alpha, encoded by GNBM-1832, GNBM-4177, GNBM-4498, GNBM-738
2. 3-deoxy-D-arabino-heptulosonate-7-phosphate => 3-dehydroquinate + phosphate (EC 4.2.3.4; 3-DEHYDROQUINATE-SYNTHASE-RXN)
   enzyme: 3-dehydroquinate synthase, encoded by GNBM-3291
[chorismate biosynthesis from 3-dehydroquinate]
3. 3-dehydroquinate => H2O + 3-dehydroshikimate (EC 4.2.1.10; 3-DEHYDROQUINATE-DEHYDRATASE-RXN)
   enzyme: 3-dehydroquinate dehydratase I, encoded by GNBM-726
4. 3-dehydroshikimate + NAD(P)H + H+ => shikimate + NAD(P)+ (EC 1.1.1.282; RXN-7968)
   enzyme: Shikimate/quinate 5-dehydrogenase I beta, encoded by GNBM-725
5. H+ + 3-dehydroshikimate + NADPH => shikimate + NADP+ (EC 1.1.1.25; SHIKIMATE-5-DEHYDROGENASE-RXN)
   enzyme: Shikimate 5-dehydrogenase I alpha, encoded by GNBM-4367
   follows step 3
6. shikimate + ATP => H+ + shikimate-3-phosphate + ADP (EC 2.7.1.71; SHIKIMATE-KINASE-RXN)
   enzyme: Shikimate kinase I, encoded by GNBM-3292
   enzyme: Shikimate kinase III, encoded by GNBM-1504
   follows step 4
7. shikimate-3-phosphate + phosphoenolpyruvate => 5-enolpyruvyl-shikimate-3-phosphate + phosphate (EC 2.5.1.19; 2.5.1.19-RXN)
   enzyme: 5-Enolpyruvylshikimate-3-phosphate synthase, encoded by GNBM-1989
8. 5-enolpyruvyl-shikimate-3-phosphate => phosphate + chorismate (EC 4.2.3.5; CHORISMATE-SYNTHASE-RXN)
   enzyme: Chorismate synthase, encoded by GNBM-328
[phenylalanine biosynthesis I]
9. chorismate => prephenate (EC 5.4.99.5; CHORISMATEMUT-RXN)
   enzyme: Chorismate mutase I, encoded by GNBM-4176, GNBM-4175
10. H+ + prephenate => 2-oxo-3-phenylpropanoate + H2O + CO2 (EC 4.2.1.51; PREPHENATEDEHYDRAT-RXN)
   enzyme: Chorismate mutase I, encoded by GNBM-4175
11. 2-oxo-3-phenylpropanoate + L-glutamate => L-phenylalanine + 2-oxoglutarate (EC 2.6.1.57; PHEAMINOTRANS-RXN)
   enzyme: Biosynthetic Aromatic amino acid aminotransferase alpha, encoded by GNBM-3801

Genes (15): GNBM-1832, GNBM-4177, GNBM-4498, GNBM-738, GNBM-3291, GNBM-726, GNBM-725, GNBM-4367, GNBM-3292, GNBM-1504, GNBM-1989, GNBM-328, GNBM-4176, GNBM-4175, GNBM-3801
